Organism: Cryobacterium frigoriphilum. Proteins placed by automatic annotation (unreviewed entries).

Sub-pathway: GDP-L-fucose from GDP-alpha-D-mannose
Step 2 of 2: GDP-L-fucose synthase (EC 1.1.1.271). Genes: fcl (E3T55_08235, A0A4R9A2H4)
  GDP-beta-L-fucose + NADP(+) = GDP-4-dehydro-alpha-D-rhamnose + NADPH + H(+) [RHEA:18885]

Pathway: GDP-L-fucose biosynthesis via de novo pathway (nucleotide-sugar biosynthesis) in Cryobacterium frigoriphilum.
